Pyruvate oxidation in SAR202 cluster bacterium JH1073

Genome GCA_029593915.1 (Chloroflexota); 7 of 10 orthologous groups present.

- AcoB, Pyruvate/2-oxoglutarate/acetoin dehydrogenase complex, dehydrogenase (E1) component, beta subunit (COG0022; EC 1.2.4.1): GKO48_00050 (WFG38068.1, 328 aa), GKO48_04570 (WFG38917.1, 327 aa), GKO48_05385 (WFG39072.1, 325 aa), GKO48_05710 (WFG39134.1, 327 aa), GKO48_08585 (WFG39673.1, 322 aa), GKO48_10610 (WFG40049.1, 355 aa)
- AceF, Pyruvate/2-oxoglutarate dehydrogenase complex, dihydrolipoamide acyltransferase (E2) component (COG0508; EC 2.3.1.12): GKO48_00070 (WFG38072.1, 405 aa), GKO48_05395 (WFG39074.1, 420 aa), GKO48_05715 (WFG39135.1, 435 aa)
- PorA, Pyruvate:ferredoxin oxidoreductase or related 2-oxoacid:ferredoxin oxidoreductase, alpha subunit (COG0674; EC 1.2.7.1): GKO48_01225 (WFG38284.1, 408 aa), GKO48_04825 (WFG38963.1, 571 aa)
- PorB, Pyruvate:ferredoxin oxidoreductase or related 2-oxoacid:ferredoxin oxidoreductase, beta subunit (COG1013; EC 1.2.7.1): GKO48_01220 (WFG38283.1, 313 aa), GKO48_04830 (WFG38964.1, 289 aa)
- PorG, Pyruvate:ferredoxin oxidoreductase or related 2-oxoacid:ferredoxin oxidoreductase, gamma subunit (COG1014; EC 1.2.7.1): GKO48_01235 (WFG38286.1, 210 aa), GKO48_04825 (WFG38963.1, 571 aa)
- AcoA, TPP-dependent pyruvate or acetoin dehydrogenase subunit alpha (COG1071; EC 1.2.4.1): GKO48_00045 (WFG40717.1, 319 aa), GKO48_04575 (WFG38918.1, 326 aa), GKO48_05380 (WFG39071.1, 352 aa), GKO48_05705 (WFG39133.1, 346 aa), GKO48_08580 (WFG39672.1, 330 aa), GKO48_10615 (WFG40050.1, 332 aa)
- PorD, Pyruvate:ferredoxin oxidoreductase or related 2-oxoacid:ferredoxin oxidoreductase, delta subunit (COG1144; EC 1.2.7.1): GKO48_01230 (WFG38285.1, 121 aa)
Not found in this genome: PflD (COG1882), AceE (COG2609), PDC1 (COG3961)
